# External stimuli response > virus > virus infection > resistance factor (BTR1)

Organism: Triticum turgidum
Source: MapMan bin assignment (PLAZA 5.0)

Genes assigned to this bin (9):
TRITD7Av1G279880, TRITD7Av1G279840, TRITD6Av1G012510, TRITD7Bv1G233480, TRITD6Av1G222190, TRITD6Bv1G017620, TRITD6Bv1G222820, TRITD2Bv1G242410, TRITD1Bv1G215150

Identifier: 26.11.3.2
Parent bin: External stimuli response > virus > virus infection
